# Photosynthesis > photophosphorylation > photosystem I > assembly and maintenance > assembly factor (PPD1)

Organism: Miscanthus sinensis
Source: MapMan bin assignment (PLAZA 5.0)

Genes assigned to this bin (2):
- Misin14G129000
- Misin14G129300

Identifier: 1.1.4.3.2
Parent bin: Photosynthesis > photophosphorylation > photosystem I > assembly and maintenance
